Cobalamin transport and metabolism - Dialister sp. UW_FK_DIAL1_1
KEGG pathway diu04980
Organism: Dialister sp. UW_FK_DIAL1_1 (Prokaryotes > Bacteria > other Bacillota > Dialister)
The steps and any description are KEGG's general ones. This genome's genes are matched to them by orthology.
Only part of this genome's gene assignments is listed here.
Class: Organismal Systems > Digestive system

Interactions and regulation (reference wiring, genes placed by orthology):
  Key: -> activation, -| inhibition, => induced expression, =| repressed expression, --- binding, -+- dissociation, ..> indirect effect, -/- lost interaction, ... state change.
  Cobamide coenzyme --- meaB

Genes:
  meaB (ACFWUL_01535): GTPase [K07588; EC 3.6.5.-]
  meaB (ACFWUL_01575): GTPase [K07588; EC 3.6.5.-]
